Organism: Corynebacterium gallinarum. Proteins placed by automatic annotation (unreviewed entries).

Sub-pathway: FAD from FMN
Step 1 of 1: FAD synthase (EC 2.7.7.2); riboflavin kinase (EC 2.7.1.26). Genes: H9627_00260 (A0A8I0HLL3)
  FMN + ATP + H(+) = FAD + diphosphate [RHEA:17237]
  riboflavin + ATP = FMN + ADP + H(+) [RHEA:14357]

Pathway: FAD biosynthesis (cofactor biosynthesis) in Corynebacterium gallinarum.
